5-phospho-alpha-D-ribose 1-diphosphate biosynthesis in Yersinia pseudotuberculosis IP 32953

Class: Metabolic intermediate biosynthesis. Proteins placed by automatic annotation (unreviewed entries).

Sub-pathway: 5-phospho-alpha-D-ribose 1-diphosphate from D-ribose 5-phosphate (route I)
Step 1 of 1: ribose-phosphate diphosphokinase (EC 2.7.6.1). Genes: prsA (YPTB2001, Q66AX9)
  D-ribose 5-phosphate + ATP = 5-phospho-alpha-D-ribose 1-diphosphate + AMP + H(+) [RHEA:15609]

Sub-pathway: 5-phospho-alpha-D-ribose 1-diphosphate from D-ribose 5-phosphate (route II)
Step 3 of 3: ribose 1,5-bisphosphate phosphokinase (EC 2.7.4.23). Genes: phnN (YPTB0509, Q66F31)
  alpha-D-ribose 1,5-bisphosphate + ATP = 5-phospho-alpha-D-ribose 1-diphosphate + ADP [RHEA:20109]
